Clusters of the STRING functional association network
Organism: Physcomitrium patens

Zinc finger, RING-CH-type, and Zinc finger, RING-type: PHYPA_030532, PHYPA_029989, PHYPA_027541, PHYPA_022827, PHYPA_022828, PHYPA_001475
Mixed, incl. RING-H2 finger protein ATL1/ATL16-like, and RING-H2 finger protein ATL10/ATL75-79-like: PHYPA_027193, PHYPA_027194, PHYPA_027281, PHYPA_024415, PHYPA_016985, PHYPA_003328, PHYPA_000011
LETM1-like, ribosome-binding domain, and Protein insertion into membrane from inner side: PHYPA_028129, PHYPA_024774, PHYPA_015261, PHYPA_015352, PHYPA_011548
Mixed, incl. Protein autoubiquitination, and RING-H2 finger protein ATL1/ATL16-like: PHYPA_026594, PHYPA_024100, PHYPA_018525, PHYPA_007819, PHYPA_002288, PHYPA_000440
Protein transport by the Tat complex, and TatD related DNase: PHYPA_016130, PHYPA_011125, PHYPA_007886, PHYPA_003820, PHYPA_005462, PHYPA_011069, PHYPA_015110, PHYPA_019550, PHYPA_020694, PHYPA_011521
Mixed, incl. Reverse transcriptase, RNA-dependent DNA polymerase, and Integrase, catalytic core: PHYPA_030869, PHYPA_030061, PHYPA_030631, PHYPA_027750, PHYPA_028228, PHYPA_027273, PHYPA_027341, PHYPA_026461, PHYPA_024498, PHYPA_024633, PHYPA_023987, PHYPA_022763, PHYPA_022801, PHYPA_022800, PHYPA_022960, PHYPA_021541, PHYPA_021241, PHYPA_019137, PHYPA_019175, PHYPA_019307, PHYPA_019505, PHYPA_019556, PHYPA_019691, PHYPA_018855, PHYPA_017684, PHYPA_016177, PHYPA_012141, PHYPA_012404, PHYPA_012459, PHYPA_011313, PHYPA_011572, PHYPA_009853, PHYPA_008342, PHYPA_009131, PHYPA_009168, PHYPA_007598, PHYPA_007636, PHYPA_007823, PHYPA_008033, PHYPA_008227, PHYPA_005823, PHYPA_006419, PHYPA_006874, PHYPA_004211, PHYPA_004310, PHYPA_005104, PHYPA_005185, PHYPA_002249, PHYPA_002607, PHYPA_002625, PHYPA_003255, PHYPA_003438, PHYPA_003616, PHYPA_000417, PHYPA_001174, PHYPA_001586, PHYPA_001617
Mixed, incl. Reverse transcriptase, RNA-dependent DNA polymerase, and DDE transposase retroviral integrase sub-family: PHYPA_030869, PHYPA_030061, PHYPA_030631, PHYPA_027750, PHYPA_028228, PHYPA_027273, PHYPA_027341, PHYPA_026461, PHYPA_024633, PHYPA_023987, PHYPA_022763, PHYPA_022801, PHYPA_022960, PHYPA_021541, PHYPA_019137, PHYPA_019175, PHYPA_019307, PHYPA_019505, PHYPA_019556, PHYPA_019691, PHYPA_017684, PHYPA_016177, PHYPA_012141, PHYPA_012404, PHYPA_012459, PHYPA_011313, PHYPA_009853, PHYPA_008342, PHYPA_009131, PHYPA_007598, PHYPA_007636, PHYPA_008033, PHYPA_008227, PHYPA_005823, PHYPA_006419, PHYPA_006874, PHYPA_004211, PHYPA_004310, PHYPA_005104, PHYPA_005185, PHYPA_002249, PHYPA_002607, PHYPA_002625, PHYPA_003255, PHYPA_003438, PHYPA_003616, PHYPA_001174, PHYPA_001586, PHYPA_001617
Mixed, incl. Reverse transcriptase, RNA-dependent DNA polymerase, and Integrase, catalytic core: PHYPA_030061, PHYPA_028228, PHYPA_027273, PHYPA_027341, PHYPA_026461, PHYPA_024633, PHYPA_023987, PHYPA_022763, PHYPA_022801, PHYPA_021541, PHYPA_019137, PHYPA_019175, PHYPA_019307, PHYPA_019505, PHYPA_019556, PHYPA_019691, PHYPA_017684, PHYPA_016177, PHYPA_012141, PHYPA_012459, PHYPA_011313, PHYPA_009853, PHYPA_008342, PHYPA_009131, PHYPA_007598, PHYPA_007636, PHYPA_008033, PHYPA_008227, PHYPA_005823, PHYPA_006419, PHYPA_006874, PHYPA_004211, PHYPA_004310, PHYPA_005104, PHYPA_005185, PHYPA_002249, PHYPA_002607, PHYPA_002625, PHYPA_003255, PHYPA_003438, PHYPA_003616, PHYPA_001174, PHYPA_001586, PHYPA_001617
Mixed, incl. Reverse transcriptase, RNA-dependent DNA polymerase, and DDE transposase retroviral integrase sub-family: PHYPA_030061, PHYPA_028228, PHYPA_026461, PHYPA_024633, PHYPA_022763, PHYPA_021541, PHYPA_019137, PHYPA_019175, PHYPA_019307, PHYPA_019505, PHYPA_019691, PHYPA_017684, PHYPA_016177, PHYPA_012141, PHYPA_012459, PHYPA_011313, PHYPA_009853, PHYPA_008342, PHYPA_009131, PHYPA_007598, PHYPA_007636, PHYPA_008033, PHYPA_008227, PHYPA_006419, PHYPA_006874, PHYPA_004211, PHYPA_004310, PHYPA_005104, PHYPA_005185, PHYPA_002249, PHYPA_002607, PHYPA_002625, PHYPA_003255, PHYPA_003438, PHYPA_001174, PHYPA_001586, PHYPA_001617
Mixed, incl. Reverse transcriptase (RNA-dependent DNA polymerase), and DDE transposase retroviral integrase sub-family: PHYPA_030061, PHYPA_028228, PHYPA_024633, PHYPA_022763, PHYPA_021541, PHYPA_019175, PHYPA_019691, PHYPA_016177, PHYPA_012459, PHYPA_011313, PHYPA_009853, PHYPA_008342, PHYPA_009131, PHYPA_007636, PHYPA_008033, PHYPA_008227, PHYPA_006874, PHYPA_004211, PHYPA_005185, PHYPA_002249, PHYPA_002607, PHYPA_003255, PHYPA_003438, PHYPA_001617
Reverse transcriptase, RNA-dependent DNA polymerase, and Ribonuclease H-like superfamily: PHYPA_030061, PHYPA_028228, PHYPA_021541, PHYPA_019691, PHYPA_016177, PHYPA_008342, PHYPA_007636, PHYPA_008227, PHYPA_004211, PHYPA_005185, PHYPA_002249, PHYPA_002607, PHYPA_001617
Protein transport by the Tat complex: PHYPA_011125, PHYPA_005462, PHYPA_019550, PHYPA_020694, PHYPA_011521
Reverse transcriptase, RNA-dependent DNA polymerase: PHYPA_030061, PHYPA_028228, PHYPA_021541, PHYPA_019691, PHYPA_002249
Mixed, incl. Ribonuclease H-like superfamily: PHYPA_016177, PHYPA_008342, PHYPA_004211, PHYPA_005185, PHYPA_001617
Mixed, incl. DDE transposase retroviral integrase sub-family, and DNA integration: PHYPA_024633, PHYPA_019175, PHYPA_011313, PHYPA_009131, PHYPA_008033, PHYPA_006874, PHYPA_003255, PHYPA_003438
Mixed, incl. Reverse transcriptase, RNA-dependent DNA polymerase: PHYPA_026461, PHYPA_019137, PHYPA_019307, PHYPA_019505, PHYPA_017684, PHYPA_012141, PHYPA_007598, PHYPA_006419, PHYPA_004310, PHYPA_005104, PHYPA_002625, PHYPA_001174, PHYPA_001586
Uncharacterized: PHYPA_019137, PHYPA_012141, PHYPA_004310, PHYPA_005104, PHYPA_002625, PHYPA_001174
Mixed, incl. Integrase, catalytic core, and Reverse transcriptase, RNA-dependent DNA polymerase: PHYPA_027273, PHYPA_027341, PHYPA_023987, PHYPA_022801, PHYPA_019556, PHYPA_005823, PHYPA_003616
Mixed, incl. DDE transposase retroviral integrase sub-family, and Ribosomal protein S13: PHYPA_030869, PHYPA_030631, PHYPA_027750, PHYPA_022960, PHYPA_012404
Mixed, incl. Reverse transcriptase, RNA-dependent DNA polymerase: PHYPA_024498, PHYPA_018855, PHYPA_011572, PHYPA_009168, PHYPA_007823
Mixed, incl. DNA integration, and Reverse transcriptase, RNA-dependent DNA polymerase: PHYPA_030790, PHYPA_028651, PHYPA_027528, PHYPA_026734, PHYPA_023389, PHYPA_017845, PHYPA_018439, PHYPA_013807, PHYPA_012795, PHYPA_012974, PHYPA_011817, PHYPA_008481, PHYPA_007400, PHYPA_004229, PHYPA_005445, PHYPA_003194, PHYPA_003484, PHYPA_001369
Mixed, incl. DNA integration, and Reverse transcriptase, RNA-dependent DNA polymerase: PHYPA_026734, PHYPA_017845, PHYPA_018439, PHYPA_013807, PHYPA_012795, PHYPA_012974, PHYPA_011817, PHYPA_004229, PHYPA_005445, PHYPA_003194, PHYPA_001369
Mixed, incl. DNA integration: PHYPA_017845, PHYPA_018439, PHYPA_012795, PHYPA_011817, PHYPA_005445
DDE transposase retroviral integrase sub-family, and Reverse transcriptase, RNA-dependent DNA polymerase: PHYPA_026734, PHYPA_013807, PHYPA_012974, PHYPA_003194, PHYPA_001369
Mixed, incl. DNA integration, and Reverse transcriptase, RNA-dependent DNA polymerase: PHYPA_028651, PHYPA_027528, PHYPA_023389, PHYPA_008481, PHYPA_007400, PHYPA_003484
Mixed, incl. Reverse transcriptase, RNA-dependent DNA polymerase: PHYPA_022527, PHYPA_021120, PHYPA_005895, PHYPA_006022, PHYPA_000235
Reverse transcriptase, RNA-dependent DNA polymerase: PHYPA_028025, PHYPA_022419, PHYPA_018940, PHYPA_016796, PHYPA_016197, PHYPA_013435, PHYPA_002618
DDE transposase retroviral integrase sub-family, and DNA integration: PHYPA_022685, PHYPA_019713, PHYPA_020006, PHYPA_003745, PHYPA_000162
Mixed, incl. RNA-mediated gene silencing, and DNA2/NAM7 helicase-like, C-terminal: mDCL, PHYPA_030032, PHYPA_030608, PHYPA_029542, PHYPA_029135, PHYPA_027590, PHYPA_026578, PHYPA_026958, PHYPA_023513, PHYPA_023853, PHYPA_024379, PHYPA_022925, PHYPA_021482, PHYPA_021628, PHYPA_022183, PHYPA_020803, PHYPA_021265, PHYPA_017878, PHYPA_015209, PHYPA_013723, PHYPA_014303, PHYPA_012853, PHYPA_013067, PHYPA_013134, PHYPA_011436, PHYPA_009842, PHYPA_008640, PHYPA_008678, PHYPA_007147, PHYPA_007951, PHYPA_008270, PHYPA_006556, PHYPA_006788, PHYPA_002105, PHYPA_002182, PHYPA_002738, PHYPA_003119, PHYPA_000003, PHYPA_000990, PHYPA_001142, PHYPA_001216, PHYPA_001541, PHYPA_001656, RDR6, PHYPA_000995, PHYPA_021202, PHYPA_029337, PHYPA_012307, PHYPA_015782, PHYPA_002967
Mostly uncharacterized, incl. Reverse transcriptase, RNA-dependent DNA polymerase: PHYPA_030057, PHYPA_030172, PHYPA_029605, PHYPA_028172, PHYPA_025473, PHYPA_020627, PHYPA_017356, PHYPA_016015, PHYPA_016336, PHYPA_014881, PHYPA_013599, PHYPA_012180, PHYPA_013193, PHYPA_010750, PHYPA_005599, PHYPA_006303, PHYPA_006404, PHYPA_003866, PHYPA_003569, PHYPA_003601
Mostly uncharacterized, incl. Reverse transcriptase, RNA-dependent DNA polymerase: PHYPA_029605, PHYPA_028172, PHYPA_025473, PHYPA_020627, PHYPA_017356, PHYPA_016015, PHYPA_014881, PHYPA_012180, PHYPA_006303, PHYPA_006404, PHYPA_003569
Uncharacterized: PHYPA_029605, PHYPA_028172, PHYPA_025473, PHYPA_017356, PHYPA_006303, PHYPA_006404
Mixed, incl. RNA-mediated gene silencing, and DNA2/NAM7 helicase-like, C-terminal: mDCL, PHYPA_030032, PHYPA_030608, PHYPA_029542, PHYPA_029135, PHYPA_027590, PHYPA_026578, PHYPA_026958, PHYPA_023513, PHYPA_023853, PHYPA_024379, PHYPA_022925, PHYPA_021482, PHYPA_022183, PHYPA_020803, PHYPA_021265, PHYPA_017878, PHYPA_015209, PHYPA_013723, PHYPA_014303, PHYPA_012853, PHYPA_013134, PHYPA_011436, PHYPA_009842, PHYPA_008640, PHYPA_008678, PHYPA_007147, PHYPA_007951, PHYPA_008270, PHYPA_006556, PHYPA_006788, PHYPA_002105, PHYPA_002182, PHYPA_002738, PHYPA_000003, PHYPA_000990, PHYPA_001142, PHYPA_001216, PHYPA_001541, PHYPA_001656, RDR6, PHYPA_000995, PHYPA_029337, PHYPA_015782, PHYPA_002967
Uncharacterized: PHYPA_030057, PHYPA_030172, PHYPA_016336, PHYPA_013193, PHYPA_003866
RNA-mediated gene silencing, and Ribonuclease III activity: mDCL, PHYPA_030032, PHYPA_030608, PHYPA_029135, PHYPA_027590, PHYPA_023513, PHYPA_024379, PHYPA_022925, PHYPA_021482, PHYPA_022183, PHYPA_012853, PHYPA_013134, PHYPA_008678, PHYPA_007951, PHYPA_006556, PHYPA_006788, PHYPA_002182, PHYPA_002738, PHYPA_000003, PHYPA_000990, PHYPA_001142, PHYPA_001656, RDR6, PHYPA_000995, PHYPA_015782, PHYPA_002967
Reverse transcriptase (RNA-dependent DNA polymerase): PHYPA_024699, PHYPA_025337, PHYPA_019482, PHYPA_014186, PHYPA_009877
PAZ domain superfamily, and Ribonuclease III activity: mDCL, PHYPA_030032, PHYPA_027590, PHYPA_024379, PHYPA_022925, PHYPA_021482, PHYPA_022183, PHYPA_012853, PHYPA_013134, PHYPA_006556, PHYPA_006788, PHYPA_002182, PHYPA_002738, PHYPA_000003, PHYPA_000990, PHYPA_001142, PHYPA_001656, PHYPA_015782, PHYPA_002967
Mixed, incl. GAG-pre-integrase domain, and Integrase, catalytic core: PHYPA_031261, PHYPA_028650, PHYPA_028830, PHYPA_027805, PHYPA_020245, PHYPA_020987, PHYPA_017844, PHYPA_017721, PHYPA_016772, PHYPA_012542, PHYPA_009794, PHYPA_010110, PHYPA_008709, PHYPA_007795, PHYPA_005587, PHYPA_005624, PHYPA_006900, PHYPA_006969, PHYPA_004343
Mixed, incl. GAG-pre-integrase domain, and DNA integration: PHYPA_020987, PHYPA_012542, PHYPA_009794, PHYPA_010110, PHYPA_007795, PHYPA_005587, PHYPA_005624
GAG-pre-integrase domain, and Ribonuclease H-like superfamily: PHYPA_031261, PHYPA_028830, PHYPA_017721, PHYPA_006969, PHYPA_004343
